Proline biosynthesis in Desulfovibrio desulfuricans IC1

Genome GCF_017815575.1 (Thermodesulfobacteriota); 4 of 4 orthologous groups present.

- ProB, Glutamate 5-kinase (COG0263; EC 2.7.2.11): J8J02_RS13930 (WP_022658849.1, 414 aa)
- ProA, Gamma-glutamyl phosphate reductase (COG0014; EC 1.2.1.41): J8J02_RS12820 (WP_022657514.1, 419 aa)
- ProC, Pyrroline-5-carboxylate reductase (COG0345; EC 1.5.1.2): J8J02_RS03875 (WP_209818842.1, 265 aa)
- OCDMu, Ornithine cyclodeaminase (COG2423; EC 4.3.1.12): J8J02_RS05695 (WP_179979748.1, 319 aa)
